Organism: Selaginella moellendorffii
Source: MapMan bin assignment (PLAZA 5.0)

Genes assigned to this bin (1):
- SMO119G0255

MapMan bin: Carbohydrate metabolism > mannose metabolism > phosphosugar phosphatase
Identifier: 3.6.4
Parent bin: Carbohydrate metabolism > mannose metabolism
